# Redox homeostasis > ascorbate-based redox regulation > glutathione reductase (GR)

Organism: Brassica oleracea
Source: MapMan bin assignment (PLAZA 5.0)

Genes assigned to this bin (4):
- BolC7t41795H
- BolC4t25365H
- BolC8t50592H
- BolC3t17604H

Identifier: 10.5.4
Parent bin: Redox homeostasis > ascorbate-based redox regulation
